Organism: Musa acuminata
Source: MapMan bin assignment (PLAZA 5.0)

Genes assigned to this bin (2):
- Ma04_g24400
- Ma07_g05850

MapMan bin: Protein homeostasis > proteolysis > serine-type peptidase activities > S8-class protease (subtilisin) families > protease (SBT3)
Identifier: 19.4.2.1.3
Parent bin: Protein homeostasis > proteolysis > serine-type peptidase activities > S8-class protease (subtilisin) families
